Organism: Nonomuraea deserti. Proteins placed by automatic annotation (unreviewed entries).

Sub-pathway: dUMP from dCTP
Step 1 of 1: dCTP deaminase (dUMP-forming) (EC 3.5.4.30). Genes: dcd (E1292_44640, A0A4R4UDB2)
  dCTP + 2 H2O = dUMP + NH4(+) + diphosphate [RHEA:19205]

Sub-pathway: dUMP from dCTP (dUTP route)
Step 2 of 2: dUTP diphosphatase (EC 3.6.1.23). Genes: dut (E1292_26020, A0A4R4VCU6)
  dUTP + H2O = dUMP + diphosphate + H(+) [RHEA:10248]

Pathway: dUMP biosynthesis (pyrimidine metabolism) in Nonomuraea deserti.
